Organism: Secundilactobacillus silagei JCM 19001. Proteins placed by automatic annotation (unreviewed entries).

Member: phosphatidylglycerol--prolipoprotein diacylglyceryl transferase (EC 2.5.1.145). Genes: lgt (IWT126_00963, A0A1Z5IGR5)
  L-cysteinyl-[prolipoprotein] + a 1,2-diacyl-sn-glycero-3-phospho-(1'-sn-glycerol) = an S-1,2-diacyl-sn-glyceryl-L-cysteinyl-[prolipoprotein] + sn-glycerol 1-phosphate + H(+) [RHEA:56712]

Pathway: lipoprotein biosynthesis (diacylglyceryl transfer) (protein modification) in Secundilactobacillus silagei JCM 19001.
